Organism: Capsicum annuum
Source: MapMan bin assignment (PLAZA 5.0)

Genes assigned to this bin (2):
- CAN.G43.17
- CAN.G934.2

MapMan bin: RNA biosynthesis > transcriptional regulation > transcription factor (DPB3)
Identifier: 15.5.48
Parent bin: RNA biosynthesis > transcriptional regulation
